# Predicted complex CD36-CROT
Organism: Homo sapiens
Complex Portal accession: CPX-17268

Components:
CD36 (Platelet glycoprotein 4, UniProt P16671)
CROT (Peroxisomal carnitine O-octanoyltransferase, UniProt Q9UKG9)

hu.MAP: huMAP3_05159.1
Evidence: machine learning method evidence used in automatic assertion (ECO:0008004)